7,8-dihydroneopterin triphosphate biosynthesis in Tetrabaena socialis

Class: Cofactor biosynthesis. Proteins placed by automatic annotation (unreviewed entries).

Other members. Genes: TSOC_001988 (A0A2J8AFA6), TSOC_001075 (A0A2J8AHQ8)
